One subsystem of EMBL GEMs Lactobacillus mellifer Bin4, a genome-scale metabolic model of Lactobacillus mellifer Bin4: 4 reactions and 4 genes.
The model file names no subsystems; reactions are grouped by the subsystem or pathway that their identifiers have in BiGG, VMH, KEGG or MetaCyc, so a group may be only a fragment of its pathway.

1. Hydroxyacylglutathione hydrolase, EC 3.1.2.6
   H2O + (R)-S-Lactoylglutathione → Reduced glutathione + H+ + D-Lactate  (cytosol)
   Genes: WP_046316614.1

2. Methylglyoxal synthase, EC 4.2.3.3
   Dihydroxyacetone phosphate → Methylglyoxal + Phosphate  (cytosol)
   Genes: WP_046317030.1 (can also be spontaneous)

3. Aldose reductase (methylglyoxal), EC 1.1.1.-
   H+ + Methylglyoxal + NADPH → Acetol + NADP+  (cytosol)
   Genes: WP_046316366.1 or WP_046317386.1

4. L-Lactaldehyde:NADP+ 1-oxidoreductase, EC 1.2.1.49
   H+ + Methylglyoxal + NADPH → L-Lactaldehyde + NADP+  (cytosol)

Subsystem: Methylglyoxal Metabolism